A KEGG organism pathway
Organism: Oceanicoccus sagamiensis (Prokaryotes > Bacteria > other Gammaproteobacteria > Oceanicoccus)
Genes are placed on KEGG's reference pathway by orthology. The organism may not use every step.

Interactions and regulation (reference wiring, genes placed by orthology)
  BST96_11310 [cheA]/BST96_15710 [cheA] activates BST96_03570 [cheY] group (BST96_03570 [cheY], BST96_11300 [cheY], BST96_13180 [cheY], BST96_15700 [cheY]), BST96_13140 [cheB]/BST96_15715 [cheB] and BST96_02450 [cheV]/BST96_17085 [cheV] by phosphorylation.
  BST96_13140 [cheB]/BST96_15715 [cheB] activates and inhibits BST96_04560 [mcp] group (BST96_04560 [mcp], BST96_04855 [mcp], BST96_05965 [mcp], BST96_07465 [mcp], BST96_11295 [mcp], BST96_11315 [mcp], BST96_13135 [mcp], BST96_13155 [mcp], BST96_15380 [mcp], BST96_16020 [mcp]) by demethylation.
  BST96_04560 [mcp] group activates the complex of BST96_11320 [cheW] group (BST96_11320 [cheW], BST96_11325 [cheW], BST96_13165 [cheW], BST96_13170 [cheW], BST96_15735 [cheW], BST96_15740 [cheW]) + BST96_11310 [cheA]/BST96_15710 [cheA].
  BST96_03570 [cheY] group acts indirectly on the complex of BST96_15650 [fliN] + BST96_15645 [fliM] + BST96_15600 [fliG].
  The complex of BST96_15650 [fliN] + BST96_15645 [fliM] + BST96_15600 [fliG] acts indirectly on the complex of motC/BST96_04660 [motA] + BST96_04655 [motB]/BST96_15725 [motB].
  BST96_13145 [cheD] activates BST96_04560 [mcp] group.
  BST96_02445 [cheR]/BST96_11330 [cheR]/BST96_13150 [cheR] activates and inhibits BST96_04560 [mcp] group by methylation.
  BST96_15705 [cheZ] inhibits BST96_03570 [cheY] group by dephosphorylation.
  BST96_01875 [cheX] inhibits BST96_03570 [cheY] group by dephosphorylation.
  BST96_15650 [fliN] inhibits BST96_03570 [cheY] group by dephosphorylation.

Genes
  BST96_04560: hypothetical protein [K03406]
  BST96_04855: hypothetical protein [K03406]
  BST96_05965: hypothetical protein [K03406]
  BST96_07465: hypothetical protein [K03406]
  BST96_11295: hypothetical protein [K03406]
  BST96_11315: hypothetical protein [K03406]
  BST96_13135: hypothetical protein [K03406]
  BST96_13155: methyl-accepting chemotaxis protein [K03406]
  BST96_15380: hypothetical protein [K03406]
  BST96_16020: chemotaxis protein [K03406]
  BST96_11310: hypothetical protein [K03407; EC 2.7.13.3]
  BST96_15710: chemotaxis protein CheA [K03407; EC 2.7.13.3]
  BST96_11320: hypothetical protein [K03408]
  BST96_11325: hypothetical protein [K03408]
  BST96_13165: chemotaxis protein CheW [K03408]
  BST96_13170: chemotaxis protein CheW [K03408]
  BST96_15735: hypothetical protein [K03408]
  BST96_15740: chemotaxis protein CheW [K03408]
  BST96_03570: hypothetical protein [K03413]
  BST96_11300: two-component system response regulator [K03413]
  BST96_13180: response regulator [K03413]
  BST96_15700: response regulator [K03413]
  BST96_15705: hypothetical protein [K03414]
  BST96_01875: chemotaxis protein CheX [K03409]
  BST96_13140: chemotaxis response regulator protein-glutamate methylesterase [K03412; EC 3.1.1.61, 3.5.1.44]
  BST96_15715: chemotaxis response regulator protein-glutamate methylesterase [K03412; EC 3.1.1.61, 3.5.1.44]
  BST96_02450: chemotaxis protein CheW [K03415]
  BST96_17085: chemotaxis protein CheW [K03415]
  BST96_13145: chemotaxis protein CheD [K03411; EC 3.5.1.44]
  BST96_02445: chemotaxis protein [K00575; EC 2.1.1.80]
  BST96_11330: hypothetical protein [K00575; EC 2.1.1.80]
  BST96_13150: chemotaxis protein CheR [K00575; EC 2.1.1.80]
  BST96_15600: flagellar motor switch protein FliG [K02410]
  BST96_15645: flagellar motor switch protein FliM [K02416]
  BST96_15650: flagellar motor switch protein FliN [K02417]
  BST96_04660: flagellar motor protein PomA [K02556]
  motC (BST96_15720): flagellar motor protein [K02556]
  BST96_04655: flagellar motor protein MotB [K02557]
  BST96_15725: hypothetical protein [K02557]

Name of this pathway: Bacterial chemotaxis - Oceanicoccus sagamiensis
KEGG pathway osg02030
Class: Cellular Processes > Cell motility

Chemotaxis is the process by which cells sense chemical gradients in their environment and then move towards more favorable conditions. In chemotaxis, events at the receptors control autophosphorylation of the CheA histidine kinase, and the phosphohistidine is the substrate for the response regulator CheY, which catalyzes the transfer of the phosphoryl group to a conserved aspartate. The resulting CheY-P can interact with the switch mechanism in the motor. This interaction causes a change in behavior, such as in direction or speed of rotation of flagella.
